Salmonella enterica subsp. enterica serovar Enteritidis str. SA20093788

Carbohydrate-active enzymes of this genome, by CAZy family (locus or protein name [GenBank protein]).
Taxonomy ID: 1412511
Lineage: cellular organisms; Bacteria; Pseudomonadati; Pseudomonadota; Gammaproteobacteria; Enterobacterales; Enterobacteriaceae; Salmonella; Salmonella enterica; Salmonella enterica subsp. enterica; Salmonella enterica subsp. enterica serovar Enteritidis
Glycoside Hydrolases (GH) in 46 proteins; GlycosylTransferases (GT) in 43 proteins; Carbohydrate Esterases (CE) in 3 proteins; Carbohydrate-Binding Modules (CBM) in 12 proteins

GH1
  AU89_20630 [AHQ79820.1]
  AU89_16500 [AHQ79118.1]
GH3
  AU89_10630 [AHQ78118.1]
  AU89_12205 [AHQ78390.1]
GH4
  AU89_23495 [AHQ80282.1]
  AU89_09965 [AHQ78005.1]
GH8
  AU89_19695 [AHQ79662.1]
GH13
  AU89_24230 [AHQ80410.1]
  AU89_06055 [AHQ77329.1]
  AU89_19990 (MalS) [AHQ79712.1]
  AU89_08650 [AHQ77771.1]
GH18+CBM5
  AU89_00095 [AHQ76323.1]
GH19
  AU89_06705 (fragment) [AHQ77440.1]
GH19+CBM73
  AU89_01355 [AHQ76543.1]
GH23
  AU89_15505 [AHQ78941.1]
  AU89_14475 [AHQ78765.1]
  AU89_25025 [AHQ80530.1]
  AU89_07150 (EmtA) [AHQ77514.1]
  AU89_16880 (MltC) [AHQ79180.1]
GH23+CBM50+CBM50
  AU89_01490 (MltD) [AHQ76564.1]
GH24
  AU89_19620 (fragment) [AHQ79650.1]
  AU89_06615 [AHQ77427.1]
GH31
  AU89_21970 [AHQ80034.1]
  AU89_20460 [AHQ79798.1]
  AU89_00230 [AHQ76346.1]
GH33
  AU89_10380 [AHQ78078.1]
GH37
  AU89_07165 (TreA) [AHQ77517.1]
  AU89_19610 (TreF) [AHQ79648.1]
GH43
  AU89_00870 [AHQ76455.1]
GH73
  AU89_10785 (FlgJ) [AHQ78146.1]
  AU89_19980 [AHQ79711.1]
GH77
  AU89_19135 (MalQ) [AHQ79561.1]
GH102
  AU89_16140 (MltA) [AHQ79056.1]
GH103
  AU89_15250 [AHQ78893.1]
GH105
  AU89_06340 [AHQ77376.1]
GH108
  AU89_08105 [AHQ77672.1]
  AU89_00085 [AHQ76321.1]
GH127
  AU89_20070 [AHQ79727.1]
GH186
  AU89_10965 (MdoG) [AHQ78178.1]
  AU89_08295 (MdoD) [AHQ77706.1]
GHnc
  AU89_20750 [AHQ79839.1]
GT1
  AU89_14910 [AHQ78839.1]
GT2
  AU89_02995 [AHQ76829.1]
  AU89_11770 [AHQ78310.1]
  AU89_19705 (BcsA) [AHQ79664.1]
  AU89_20240 [AHQ79757.1]
  AU89_11910 [AHQ78337.1]
  AU89_11930 [AHQ78341.1]
  AU89_10960 [AHQ78177.1]
  AU89_12875 [AHQ78503.1]
  AU89_11780 [AHQ78312.1]
  AU89_13440 (short fragment) [AHQ78599.1]
GT4
  AU89_20300 [AHQ79769.1]
  AU89_11885 [AHQ78332.1]
  AU89_20315 [AHQ79772.1]
  AU89_20275 [AHQ79764.1]
  AU89_11855 [AHQ78326.1]
  AU89_11775 [AHQ78311.1]
GT5
  AU89_19240 (GlgA) [AHQ79582.1]
GT8
  AU89_20295 [AHQ79768.1]
  AU89_20290 [AHQ79767.1]
GT9
  AU89_20260 [AHQ79761.1]
  AU89_20320 [AHQ79773.1]
  AU89_20265 [AHQ79762.1]
GT19
  AU89_01335 (LpxB) [AHQ76539.1]
GT20
  AU89_06245 [AHQ77360.1]
GT26
  AU89_21450 [AHQ79957.1]
GT28
  AU89_00750 (MurG) [AHQ76433.1]
GT30
  AU89_20325 [AHQ79774.1]
GT35
  AU89_19140 [AHQ79562.1]
  AU89_19235 [AHQ79581.1]
GT51
  AU89_01120 (MrcB) [AHQ76498.1]
  AU89_18075 (MtgA) [AHQ79382.1]
  AU89_14260 [AHQ78729.1]
  AU89_19020 (MrcA) [AHQ79541.1]
GT56
  AU89_21440 [AHQ79955.1]
GT73
  AU89_20280 [AHQ79765.1]
GT83
  AU89_12890 (ArnT) [AHQ78506.1]
GT119
  AU89_00745 [AHQ76432.1]
  AU89_03410 [AHQ76902.1]
GT120
  AU89_21445 [AHQ79956.1]
GT121
  AU89_20270 [AHQ79763.1]
GTnc
  AU89_11920 [AHQ78339.1]
  AU89_22770 [AHQ80164.1]
CE8
  AU89_04190 [AHQ77023.1]
CE9
  AU89_03665 (NagA) [AHQ76938.1]
CE11
  AU89_00780 (LpxC) [AHQ76439.1]
CBM34+GH13
  AU89_02160 [AHQ76680.1]
CBM48+GH13
  AU89_19250 [AHQ79584.1]
  AU89_08645 [AHQ77770.1]
  AU89_08655 [AHQ77772.1]
  AU89_19255 [AHQ79585.1]
CBM50
  AU89_06450 [AHQ77397.1]
  AU89_16425 [AHQ79104.1]
  AU89_15750 (NlpD) [AHQ78987.1]
  AU89_15030 [AHQ78860.1]